Two-component system - Niallia taxi
KEGG pathway ntx02020
Organism: Niallia taxi (Prokaryotes > Bacteria > Bacilli > Niallia)
Derived from the reference map by orthology, which does not show that the pathway is active here.
Class: Environmental Information Processing > Signal transduction

Two-component signal transduction systems enable bacteria to sense, respond, and adapt to changes in their environment or in their intracellular state. Each two-component system consists of a sensor protein-histidine kinase (HK) and a response regulator (RR). In the prototypical two-component pathway, the sensor HK phosphorylates its own conserved His residue in response to a signal(s) in the environment. Subsequently, the phosphoryl group of HK is transferred onto a specific Asp residue on the RR. The activated RR can then effect changes in cellular physiology, often by regulating gene expression. Two-component pathways thus often enable cells to sense and respond to stimuli by inducing changes in transcription.

Interactions and regulation (reference wiring, genes placed by orthology):
- Key: -> activation, -| inhibition, => induced expression, =| repressed expression, --- binding, -+- dissociation, ..> indirect effect, -/- lost interaction, ... state change.
- Orthophosphate is linked to NQZ71_07060 [phoR] (relation type not given)
- NQZ71_07060 [phoR] -> NQZ71_07055 [phoB1] (phosphorylation)
- NQZ71_07055 [phoB1] => NQZ71_08640 [ALP]/NQZ71_24800 [ALP]
- NQZ71_04720 [degS] -> NQZ71_04725 [degU]/NQZ71_10015 [degU] (phosphorylation)
- Potassium cation -> kdpDN
- Bacitracin/Ramoplanin A2/Vancomycin is linked to NQZ71_19015 [liaS] (relation type not given)
- NQZ71_19015 [liaS] -> NQZ71_19010 [liaR] (phosphorylation)
- NQZ71_19010 [liaR] => NQZ71_19030 [liaI]; NQZ71_19015 [liaS]; NQZ71_19010 [liaR]
- NQZ71_04455 [desK]/NQZ71_21970 [desK] -> NQZ71_04460 [desR]/NQZ71_21975 [desR] (phosphorylation)
- NQZ71_04460 [desR]/NQZ71_21975 [desR] => NQZ71_21965 [FAD6]
- Oxygen is linked to NQZ71_09075 [resE] (relation type not given)
- NQZ71_09075 [resE] -> NQZ71_09070 [resD] (phosphorylation)
- walK -> yycF (phosphorylation)
- Oxygen is linked to NQZ71_20465 [nreB] (relation type not given)
- NQZ71_20465 [nreB] -> NQZ71_20470 [nreC] (phosphorylation)
- NQZ71_20470 [nreC] => NQZ71_20460 [nreA]; NQZ71_20465 [nreB]; NQZ71_20470 [nreC]; NQZ71_20440 [narG]; narH; narJ; narI
- NQZ71_19270 [ydfH] -> NQZ71_19275 [ydfI] (phosphorylation)
- NQZ71_19275 [ydfI] => NQZ71_19265 [ydfJ]
- Bacitracin is linked to NQZ71_04370 [bceS] (relation type not given)
- NQZ71_04370 [bceS] -> NQZ71_04375 [bceR] (phosphorylation)
- NQZ71_04375 [bceR] => NQZ71_04365 [bceA]; NQZ71_04360 [bceB]
- Bacitracin is linked to the complex of NQZ71_20995 [braE] + NQZ71_21000 [braD] (relation type not given)
- NQZ71_06250 [ciaR] => NQZ71_06250 [ciaR]
- the complex of NQZ71_14790 [cheA]/NQZ71_21505 [cheA] + NQZ71_00095 [mcp] group (NQZ71_00095 [mcp], NQZ71_03435 [mcp], NQZ71_04130 [mcp], NQZ71_04590 [mcp], NQZ71_05405 [mcp], NQZ71_05700 [mcp], NQZ71_05745 [mcp], NQZ71_11535 [mcp], NQZ71_12495 [mcp], NQZ71_14415 [mcp], NQZ71_16280 [mcp], NQZ71_16385 [mcp], NQZ71_16445 [mcp], NQZ71_16750 [mcp], NQZ71_18015 [mcp], NQZ71_22285 [mcp], NQZ71_23490 [mcp], NQZ71_24220 [mcp], NQZ71_24295 [mcp], NQZ71_25245 [mcp]) + NQZ71_08850 [cheW]/NQZ71_14785 [cheW] -> NQZ71_07270 [cheY]/NQZ71_13025 [cheY]/NQZ71_14840 [cheY]; NQZ71_14795 [cheB]/NQZ71_15935 [cheBR]; NQZ71_15705 [cheV] (phosphorylation)
- NQZ71_14795 [cheB]/NQZ71_15935 [cheBR] -| NQZ71_00095 [mcp] group (demethylation)
- NQZ71_09265 [cheR]/NQZ71_21500 [cheR]/NQZ71_15935 [cheBR] -> NQZ71_00095 [mcp] group (methylation)
- NQZ71_24925 [vanSB] -> vanR (phosphorylation)
- vanR => NQZ71_09860 [vanY]/NQZ71_14045 [vanY]/NQZ71_21390 [vanY]
- NQZ71_12690 [arlS]/NQZ71_12835 [arlS] -> NQZ71_12695 [arlR]/NQZ71_12840 [arlR] (phosphorylation)
- NQZ71_09960 [kinB]/NQZ71_19995 [kinB]/NQZ71_20135 [kinB] -> NQZ71_03365 [spo0F] (phosphorylation)
- NQZ71_03365 [spo0F] -> NQZ71_07650 [spo0B] (phosphorylation)
- NQZ71_07650 [spo0B] -> spo0A (phosphorylation)
- NQZ71_21075 [kinA] -> NQZ71_03365 [spo0F] (phosphorylation)
- NQZ71_15795 [kinD] -> NQZ71_03365 [spo0F]; spo0A (phosphorylation)
- NQZ71_15820 [kinE] -> NQZ71_03365 [spo0F]; spo0A (phosphorylation)
- (S)-Malate is linked to dcuS (relation type not given)
- dcuS -> NQZ71_00510 [malR]/NQZ71_03620 [malR]
- NQZ71_00510 [malR]/NQZ71_03620 [malR] => NQZ71_00500 [ME2] group (NQZ71_00500 [ME2], NQZ71_05010 [ME2], NQZ71_08765 [ME2], NQZ71_23815 [ME2])
- NQZ71_03320 [natR] => the complex of NQZ71_03315 [natA] + NQZ71_03310 [natB]
- Pyruvate -> NQZ71_18630 [pyrS]
- NQZ71_18630 [pyrS] -> NQZ71_18625 [pyrR] (phosphorylation)
- NQZ71_18625 [pyrR] => NQZ71_12430 [oxlT]/NQZ71_18620 [oxlT]
- L-Glutamine is linked to NQZ71_02655 [glnK] (relation type not given)
- NQZ71_02655 [glnK] -> NQZ71_02660 [glnL]/NQZ71_12960 [glnL] (phosphorylation)
- NQZ71_02660 [glnL]/NQZ71_12960 [glnL] => glsA
- NQZ71_00065 [yesM] group (NQZ71_00065 [yesM], NQZ71_11905 [yesM], NQZ71_16345 [yesM], NQZ71_24710 [yesM]) -> NQZ71_00060 [yesN]/NQZ71_10340 [yesN]/NQZ71_24715 [yesN] (phosphorylation)
- flgM -| NQZ71_14770 [fliA]

Genes:
- NQZ71_07060: ATP-binding protein [K07636; EC 2.7.13.3]
- NQZ71_07055: response regulator transcription factor [K07658]
- NQZ71_08640: alkaline phosphatase [K01077; EC 3.1.3.1]
- NQZ71_24800: alkaline phosphatase [K01077; EC 3.1.3.1]
- NQZ71_00125: phosphate ABC transporter substrate-binding protein [K02040]
- NQZ71_20575: phosphate ABC transporter substrate-binding protein [K02040]
- NQZ71_00875: trypsin-like peptidase domain-containing protein [K04771; EC 3.4.21.107]
- NQZ71_04790: flagellin [K02406]
- hag (NQZ71_04795): flagellin Hag [K02406]
- NQZ71_04800: flagellin [K02406]
- hag (NQZ71_04805): flagellin Hag [K02406]
- NQZ71_04810: flagellin [K02406]
- NQZ71_14770: FliA/WhiG family RNA polymerase sigma factor [K02405]
- motA (NQZ71_18910): flagellar motor stator protein MotA [K02556]
- kdpDN (NQZ71_22125): KdpD-like non-kinase potassium sensor [K07646; EC 2.7.13.3]
- kdpA (NQZ71_22140): potassium-transporting ATPase subunit KdpA [K01546]
- kdpB (NQZ71_22135): potassium-transporting ATPase subunit KdpB [K01547; EC 7.2.2.6]
- kdpC (NQZ71_22130): potassium-transporting ATPase subunit KdpC [K01548]
- NQZ71_09075: cell wall metabolism sensor histidine kinase WalK [K07651; EC 2.7.13.3]
- NQZ71_09070: response regulator transcription factor [K07775]
- walK (NQZ71_02460): cell wall metabolism sensor histidine kinase WalK [K07652; EC 2.7.13.3]
- yycF (NQZ71_02455): response regulator YycF [K07668]
- dnaA (NQZ71_02320): chromosomal replication initiator protein DnaA [K02313]
- NQZ71_04370: sensor histidine kinase [K11629; EC 2.7.13.3]
- NQZ71_04375: response regulator transcription factor [K11630]
- NQZ71_04365: ABC transporter ATP-binding protein [K11631]
- NQZ71_04360: ABC transporter permease [K11632]
- NQZ71_20995: ABC transporter permease [K19084]
- NQZ71_21000: ABC transporter ATP-binding protein [K19083]
- dltA (NQZ71_24940): D-alanine--poly(phosphoribitol) ligase subunit DltA [K03367; EC 6.1.1.13]
- dltB (NQZ71_24945): D-alanyl-lipoteichoic acid biosynthesis protein DltB [K03739]
- dltC (NQZ71_24950): D-alanine--poly(phosphoribitol) ligase subunit DltC [K14188; EC 6.1.1.13]
- dltD (NQZ71_24955): D-alanyl-lipoteichoic acid biosynthesis protein DltD [K03740]
- mprF (NQZ71_12600): bifunctional lysylphosphatidylglycerol flippase/synthetase MprF [K14205; EC 2.3.2.3]
- NQZ71_22465: sensor histidine kinase [K11633; EC 2.7.13.3]
- NQZ71_22460: ABC transporter ATP-binding protein [K11635]
- NQZ71_22455: ABC transporter permease [K11636]
- NQZ71_06250: response regulator transcription factor [K14983]
- NQZ71_24925: HAMP domain-containing histidine kinase [K18345; EC 2.7.13.3]
- vanR (NQZ71_21010): VanR-ABDEGLN family response regulator transcription factor [K18349]
- NQZ71_09860: M15 family metallopeptidase [K07260; EC 3.4.17.14]
- NQZ71_14045: M15 family metallopeptidase [K07260; EC 3.4.17.14]
- NQZ71_21390: M15 family metallopeptidase [K07260; EC 3.4.17.14]
- NQZ71_12690: ATP-binding protein [K18940; EC 2.7.13.3]
- NQZ71_12835: HAMP domain-containing histidine kinase [K18940; EC 2.7.13.3]
- NQZ71_12695: response regulator transcription factor [K18941]
- NQZ71_12840: response regulator transcription factor [K18941]
- NQZ71_21075: PAS domain S-box protein [K02491; EC 2.7.13.3]
- NQZ71_09960: sensor histidine kinase [K07697; EC 2.7.13.3]
- NQZ71_19995: ATP-binding protein [K07697; EC 2.7.13.3]
- NQZ71_20135: HAMP domain-containing histidine kinase [K07697; EC 2.7.13.3]
- NQZ71_06090: kinase-associated lipoprotein B [K06347]
- NQZ71_15795: ATP-binding protein [K13532; EC 2.7.13.3]
- NQZ71_15820: PAS domain S-box protein [K13533; EC 2.7.13.3]
- NQZ71_03365: response regulator [K02490]
- NQZ71_07650: sporulation initiation phosphotransferase B [K06375; EC 2.7.-.-]
- spo0A (NQZ71_08750): sporulation transcription factor Spo0A [K07699]
- dcuS (NQZ71_00515): DcuS/MalK family sensor histidine kinase [K11614; EC 2.7.13.3]
- dcuS (NQZ71_03615): DcuS/MalK family sensor histidine kinase [K11614; EC 2.7.13.3]
- NQZ71_00510: response regulator [K11615]
- NQZ71_03620: response regulator [K11615]
- NQZ71_00500: NAD-dependent malic enzyme [K00027; EC 1.1.1.38]
- NQZ71_05010: NAD-dependent malic enzyme [K00027; EC 1.1.1.38]
- NQZ71_08765: NAD-dependent malic enzyme [K00027; EC 1.1.1.38]
- NQZ71_23815: NAD-dependent malic enzyme [K00027; EC 1.1.1.38]
- NQZ71_03320: LytTR family DNA-binding domain-containing protein [K11641]
- NQZ71_03315: ATP-binding cassette domain-containing protein [K09697; EC 7.2.2.4]
- NQZ71_03310: ABC transporter permease [K09696]
- NQZ71_18630: sensor histidine kinase [K27884; EC 2.7.13.3]
- NQZ71_18625: LytTR family DNA-binding domain-containing protein [K27885]
- NQZ71_12430: OFA family MFS transporter [K08177]
- NQZ71_18620: OFA family MFS transporter [K08177]
- NQZ71_20440: nitrate reductase subunit alpha [K00370; EC 1.7.5.1, 1.7.99.-]
- narH (NQZ71_20445): nitrate reductase subunit beta [K00371; EC 1.7.5.1, 1.7.99.-]
- narI (NQZ71_20455): respiratory nitrate reductase subunit gamma [K00374; EC 1.7.5.1, 1.7.99.-]
- narJ (NQZ71_20450): nitrate reductase molybdenum cofactor assembly chaperone [K00373]
- csrA (NQZ71_04785): carbon storage regulator CsrA [K03563]
- NQZ71_04720: sensor histidine kinase [K07777; EC 2.7.13.3]
- NQZ71_04725: response regulator transcription factor [K07692]
- NQZ71_10015: response regulator transcription factor [K07692]
- NQZ71_04455: sensor histidine kinase [K07778; EC 2.7.13.3]
- NQZ71_21970: sensor histidine kinase [K07778; EC 2.7.13.3]
- NQZ71_04460: response regulator transcription factor [K07693]
- NQZ71_21975: response regulator transcription factor [K07693]
- NQZ71_21965: fatty acid desaturase [K10255; EC 1.14.19.23, 1.14.19.45]
- NQZ71_19015: sensor histidine kinase [K11617; EC 2.7.13.3]
- NQZ71_19010: response regulator transcription factor [K11618]
- NQZ71_19030: flagellar basal body rod protein [K11619]
- liaF (NQZ71_19020): cell wall-active antibiotics response protein LiaF [K11622]
- NQZ71_20465: histidine kinase [K07683; EC 2.7.13.3]
- NQZ71_20470: response regulator transcription factor [K07696]
- NQZ71_20460: GAF domain-containing protein [K10851]
- NQZ71_19270: sensor histidine kinase [K11623; EC 2.7.13.3]
- NQZ71_19275: response regulator transcription factor [K11624]
- NQZ71_19265: MMPL family transporter [K11625]
- NQZ71_12850: glutamine synthetase family protein [K01915; EC 6.3.1.2]
- glnA (NQZ71_13570): type I glutamate--ammonia ligase [K01915; EC 6.3.1.2]
- NQZ71_07540: prepilin-type N-terminal cleavage/methylation domain-containing protein [K02650]
- NQZ71_09265: protein-glutamate O-methyltransferase CheR [K00575; EC 2.1.1.80]
- NQZ71_21500: protein-glutamate O-methyltransferase CheR [K00575; EC 2.1.1.80]
- NQZ71_15935: PAS domain-containing protein [K13924; EC 2.1.1.80, 3.1.1.61]
- NQZ71_00095: methyl-accepting chemotaxis protein [K03406]
- NQZ71_03435: methyl-accepting chemotaxis protein [K03406]
- NQZ71_04130: methyl-accepting chemotaxis protein [K03406]
- NQZ71_04590: methyl-accepting chemotaxis protein [K03406]
- NQZ71_05405: methyl-accepting chemotaxis protein [K03406]
- NQZ71_05700: methyl-accepting chemotaxis protein [K03406]
- NQZ71_05745: methyl-accepting chemotaxis protein [K03406]
- NQZ71_11535: methyl-accepting chemotaxis protein [K03406]
- NQZ71_12495: methyl-accepting chemotaxis protein [K03406]
- NQZ71_14415: methyl-accepting chemotaxis protein [K03406]
- NQZ71_16280: methyl-accepting chemotaxis protein [K03406]
- NQZ71_16385: methyl-accepting chemotaxis protein [K03406]
- NQZ71_16445: methyl-accepting chemotaxis protein [K03406]
- NQZ71_16750: methyl-accepting chemotaxis protein [K03406]
- NQZ71_18015: methyl-accepting chemotaxis protein [K03406]
- NQZ71_22285: methyl-accepting chemotaxis protein [K03406]
- NQZ71_23490: methyl-accepting chemotaxis protein [K03406]
- NQZ71_24220: methyl-accepting chemotaxis protein [K03406]
- NQZ71_24295: methyl-accepting chemotaxis protein [K03406]
- NQZ71_25245: methyl-accepting chemotaxis protein [K03406]
- NQZ71_08850: chemotaxis protein CheW [K03408]
- NQZ71_14785: chemotaxis protein CheW [K03408]
- NQZ71_14790: chemotaxis protein CheA [K03407; EC 2.7.13.3]
- NQZ71_21505: ATP-binding protein [K03407; EC 2.7.13.3]
- NQZ71_07270: response regulator [K03413]
- NQZ71_13025: response regulator [K03413]
- NQZ71_14840: response regulator [K03413]
- NQZ71_14795: chemotaxis response regulator protein-glutamate methylesterase [K03412; EC 3.1.1.61, 3.5.1.44]
- NQZ71_15705: chemotaxis protein [K03415]
- NQZ71_02655: ATP-binding protein [K07717; EC 2.7.13.3]
- NQZ71_02660: response regulator [K07719]
- NQZ71_12960: response regulator [K07719]
- glsA (NQZ71_12115): glutaminase A [K01425; EC 3.5.1.2]
- NQZ71_00065: sensor histidine kinase [K07718; EC 2.7.13.3]
- NQZ71_11905: sensor histidine kinase [K07718; EC 2.7.13.3]
- NQZ71_16345: sensor histidine kinase [K07718; EC 2.7.13.3]
- NQZ71_24710: sensor histidine kinase [K07718; EC 2.7.13.3]
- NQZ71_00060: response regulator [K07720]
- NQZ71_10340: response regulator transcription factor [K07720]
- NQZ71_24715: response regulator transcription factor [K07720]
- NQZ71_03135: cytochrome ubiquinol oxidase subunit I [K00425; EC 7.1.1.7]
- NQZ71_06520: cytochrome ubiquinol oxidase subunit I [K00425; EC 7.1.1.7]
- NQZ71_22305: cytochrome ubiquinol oxidase subunit I [K00425; EC 7.1.1.7]
- cydB (NQZ71_03130): cytochrome d ubiquinol oxidase subunit II [K00426; EC 7.1.1.7]
- NQZ71_06515: cytochrome d ubiquinol oxidase subunit II [K00426; EC 7.1.1.7]
- NQZ71_22300: cytochrome d ubiquinol oxidase subunit II [K00426; EC 7.1.1.7]
- NQZ71_18860: low molecular weight phosphotyrosine protein phosphatase [K25307; EC 3.1.3.48]
- wecB (NQZ71_12300): UDP-N-acetylglucosamine 2-epimerase (non-hydrolyzing) [K01791; EC 5.1.3.14]
- flgM (NQZ71_04755): flagellar biosynthesis anti-sigma factor FlgM [K02398]
